Pentose phosphate pathway in Nocardia aurantiaca

Class: Carbohydrate degradation. Proteins placed by automatic annotation (unreviewed entries).

Sub-pathway: D-glyceraldehyde 3-phosphate and beta-D-fructose 6-phosphate from D-ribose 5-phosphate and D-xylulose 5-phosphate (non-oxidative stage)
Step 2 of 3: transaldolase (EC 2.2.1.2). Genes: tal (GLP40_20360, A0A6I3L3M7)
  D-sedoheptulose 7-phosphate + D-glyceraldehyde 3-phosphate = D-erythrose 4-phosphate + beta-D-fructose 6-phosphate [RHEA:17053]

Sub-pathway: D-ribulose 5-phosphate from D-glucose 6-phosphate (oxidative stage)
Step 1 of 3: glucose-6-phosphate dehydrogenase (NADP(+)) (EC 1.1.1.49); glucose-6-phosphate dehydrogenase [NAD(P)(+)] (EC 1.1.1.363). Genes: zwf (GLP40_20355, A0A6I3L3E9)
  D-glucose 6-phosphate + NADP(+) = 6-phospho-D-glucono-1,5-lactone + NADPH + H(+) [RHEA:15841]
Step 2 of 3: 6-phosphogluconolactonase (EC 3.1.1.31). Genes: pgl (GLP40_20345, A0A6I3KWA2)
  6-phospho-D-glucono-1,5-lactone + H2O = 6-phospho-D-gluconate + H(+) [RHEA:12556]
